ECM-receptor interaction - Onychostruthus taczanowskii (white-rumped snowfinch)
KEGG pathway otc04512
Organism: Onychostruthus taczanowskii (white-rumped snowfinch) (Eukaryotes > Animals > Birds > Passeriformes)
Projected from a reference pathway through KEGG orthologs, so not all of it need apply to this organism.
Class: Environmental Information Processing > Signaling molecules and interaction

Interactions and regulation (reference wiring, genes placed by orthology):
  Key: -> activation, -| inhibition, => induced expression, =| repressed expression, --- binding, -+- dissociation, ..> indirect effect, -/- lost interaction, ... state change.
  COL1A2 group (COL1A2, COL1A1, COL2A1, COL4A5, COL4A6, COL4A3, COL4A2, COL4A1, COL6A2, COL6A1, COL6A6, COL6A3, COL9A1, COL9A2, COL9A3, 121341103 [COL4A]) -> the complex of ITGB1 + ITGA1
  LAMC1 group (LAMC1, LAMB1, LAMA1, LAMA2, LAMA3, LAMA5, LAMA4, LAMB2, LAMB3, LAMB4, LAMC2, LAMC3, 121347319 [LAMB2]) -> the complex of ITGB1 + ITGA1
  COL1A2 group -> the complex of ITGA2 + ITGB1
  LAMC1 group -> the complex of ITGA2 + ITGB1
  FN1 -> the complex of ITGA8 + ITGB1
  VTN -> the complex of ITGA8 + ITGB1
  TNC/TNR/121334887 [TN] -> the complex of ITGA8 + ITGB1
  the complex of NPNT + FREM2/FREM1 + FRAS1 -> the complex of ITGA8 + ITGB1
  VTN -> the complex of ITGAV + ITGB3
  FN1 -> the complex of ITGAV + ITGB3
  VWF -> the complex of ITGAV + ITGB3
  SPP1 -> the complex of ITGAV + ITGB3
  IBSP -> the complex of ITGAV + ITGB3
  121339842 [DMP1] -> the complex of ITGAV + ITGB3
  MEPE -> the complex of ITGAV + ITGB3
  COL1A2 group -> CD44
  CD44 is linked to Hyaluronic acid via Hyaluronic acid
  FN1 -> CD44
  LAMC1 group -> CD44
  COL1A2 group -> SDC1/SDC4
  FN1 -> SDC1/SDC4
  CHAD -> the complex of ITGA2 + ITGB1
  LAMC1 group -> the complex of ITGA3 + ITGB1
  RELN -> the complex of ITGA3 + ITGB1
  THBS1 group (THBS1, THBS3, THBS4, THBS2, COMP) -> the complex of ITGA3 + ITGB1
  COL1A2 group -> the complex of ITGA3 + ITGB1
  TNC/TNR/121334887 [TN] -> the complex of 121337405 [ITGA9] + ITGB1
  SPP1 -> the complex of 121337405 [ITGA9] + ITGB1
  COL1A2 group -> the complex of 121337405 [ITGA9] + ITGB1
  LAMC1 group -> the complex of 121337405 [ITGA9] + ITGB1
  TNC/TNR/121334887 [TN] -> the complex of ITGAV + ITGB3
  THBS1 group -> the complex of ITGAV + ITGB3
  VTN -> the complex of ITGA2B + ITGB3
  FN1 -> the complex of ITGA2B + ITGB3
  VWF -> the complex of ITGA2B + ITGB3
  THBS1 group -> the complex of ITGA2B + ITGB3
  THBS1 group -> SDC1/SDC4
  TNC/TNR/121334887 [TN] -> SDC1/SDC4
  LAMC1 group -> SV2A/SV2C/SV2B
  FN1 -> the complex of ITGA3 + ITGB1
  FN1 -> the complex of ITGA4 + ITGB1
  SPP1 -> the complex of ITGA4 + ITGB1
  COL1A2 group -> the complex of ITGA10 + ITGB1
  COL1A2 group -> the complex of ITGA11 + ITGB1
  FN1 -> the complex of ITGAV + ITGB1
  VTN -> the complex of ITGAV + ITGB5
  IBSP -> the complex of ITGAV + ITGB5
  SPP1 -> the complex of ITGAV + ITGB5
  FN1 -> the complex of ITGB6 + ITGAV
  THBS1 group -> CD36
  VWF -> the complex of GP9 + GP1BB + 121341080 [GP5]
  FN1 -> the complex of 121342207 [ITGA5] + ITGB1
  LAMC1 group -> the complex of ITGA6 + ITGB1
  SPP1 -> the complex of ITGAV + ITGB1
  VTN -> the complex of ITGAV + ITGB1
  TNC/TNR/121334887 [TN] -> the complex of ITGB6 + ITGAV
  COL1A2 group -> the complex of ITGB8 + ITGAV
  FN1 -> the complex of ITGB8 + ITGAV
  LAMC1 group -> the complex of ITGB8 + ITGAV
  LAMC1 group -> DAG1
  AGRN -> DAG1
  HSPG2 -> DAG1
  THBS1 group -> CD47
  LAMC1 group -> the complex of ITGA7 + ITGB1
  FN1 -> ITGA4
  VTN -> the complex of ITGB8 + ITGAV
  LAMC1 group -> the complex of ITGB4 + ITGA6
  HMMR is linked to Hyaluronic acid via Hyaluronic acid

Genes:
  VWF (121347874): von Willebrand factor [K03900]
  THBS3 (121332115): thrombospondin-3 [K04659]
  THBS4 (121341246): thrombospondin-4 [K04659]
  THBS2 (121346255): thrombospondin-2 isoform X1 [K04659]
  COMP (121346971): cartilage oligomeric matrix protein [K04659]
  LAMC1 (121344559): laminin, gamma 1 [K05635]
  LAMB1 (121336325): laminin, beta 1 [K05636]
  LAMA1 (121333141): laminin, alpha 1/2 [K05637]
  LAMA2 (121346124): laminin, alpha 1/2 [K05637]
  FN1 (121339679): fibronectin isoform X1 [K05717]
  ITGB1 (121337958): integrin beta-1 isoform X1 [K05719]
  COL1A2 (121337960): collagen type I alpha [K06236]
  COL1A1 (121347563): collagen type I alpha [K06236]
  COL4A5 (121331833): collagen alpha-5(IV) chain [K06237]
  COL4A6 (121331854): collagen alpha-6(IV) chain [K06237]
  121341103: collagen alpha-4(IV) chain-like [K06237]
  COL4A3 (121341105): collagen alpha-3(IV) chain [K06237]
  COL4A2 (121343118): collagen alpha-2(IV) chain [K06237]
  COL4A1 (121343119): collagen alpha-1(IV) chain [K06237]
  COL6A2 (121336739): collagen alpha-2(VI) chain isoform X1 [K06238]
  COL6A1 (121336743): collagen alpha-1(VI) chain [K06238]
  COL6A6 (121337571): collagen alpha-6(VI) chain [K06238]
  COL6A3 (121339705): collagen alpha-3(VI) chain isoform X1 [K06238]
  LAMA3 (121333164): laminin, alpha 3/5 [K06240]
  LAMA5 (121343032): laminin, alpha 3/5 [K06240]
  LAMA4 (121341406): laminin, alpha 4 [K06241]
  LAMB2 (121347179): laminin, beta 2 [K06243]
  121347319: laminin, beta 2 [K06243]
  LAMB3 (121348033): laminin, beta 3 [K06244]
  LAMB4 (121336343): laminin, beta 4 [K06245]
  LAMC2 (121344560): laminin, gamma 2 [K06246]
  LAMC3 (121337033): laminin, gamma 3 [K06247]
  CHAD (121338390): chondroadherin [K06248]
  RELN (121336348): reelin [K06249; EC 3.4.21.-]
  SPP1 (121339841): osteopontin [K06250]
  VTN (121345792): vitronectin [K06251]
  121334887: tenascin [K06252]
  TNC (121337082): tenascin [K06252]
  TNR (121344326): tenascin [K06252]
  IBSP (121339843): integrin binding sialoprotein [K06253]
  AGRN (121344139): agrin [K06254]
  HSPG2 (121343882): basement membrane-specific heparan sulfate proteoglycan core protein isoform X1 [K06255]
  CD44 (121344879): CD44 antigen isoform X1 [K06256]
  SDC1 (121344243): syndecan 1 [K06257]
  SV2A (121335683): MFS transporter, VNT family, synaptic vesicle glycoprotein 2 [K06258]
  SV2C (121341267): MFS transporter, VNT family, synaptic vesicle glycoprotein 2 [K06258]
  SV2B (121343496): MFS transporter, VNT family, synaptic vesicle glycoprotein 2 [K06258]
  CD36 (121336291): platelet glycoprotein 4 [K06259]
  121341080: platelet glycoprotein V [K06260]
  GP1BB (121339014): platelet glycoprotein Ib beta chain [K06262]
  GP9 (121348241): platelet glycoprotein IX [K06263]
  DAG1 (121347417): dystroglycan 1 [K06265]
  CD47 (121345422): CD47 antigen (Rh-related antigen, integrin-associated signal transducer) [K06266]
  HMMR (121332289): hyaluronan-mediated motility receptor [K06267]
  ITGA2B (121332991): integrin alpha-IIb isoform X1 [K06476]
  ITGA1 (121346640): integrin alpha-1 [K06480]
  ITGA2 (121346631): integrin alpha-2 [K06481]
  ITGA3 (121347536): integrin alpha-3 [K06482]
  ITGA4 (121335521): integrin alpha-4 [K06483]
  121342207: LOW QUALITY PROTEIN: integrin alpha-5-like [K06484]
  ITGA6 (121335353): integrin alpha-6 isoform X1 [K06485]
  ITGAV (121335292): integrin alpha-V [K06487]
  ITGB3 (121333019): integrin beta-3 isoform X1 [K06493]
  ITGB4 (121338401): integrin beta-4 isoform X1 [K06525]
  ITGA7 (121338761): integrin alpha-7 [K06583]
  ITGA8 (121338181): integrin alpha-8 [K06584]
  121337405: integrin alpha 9 [K06585]
  ITGA10 (121335673): integrin alpha-10 [K06586]
  ITGA11 (121343636): integrin alpha-11 [K06587]
  ITGB5 (121336262): integrin beta-5 [K06588]
  ITGB6 (121335313): integrin beta-6 [K06589]
  ITGB8 (121343281): integrin beta-8 [K06591]
  NPNT (121331422): nephronectin [K06824]
  COL9A1 (121339120): collagen type IX alpha [K08131]
  COL9A2 (121342884): collagen type IX alpha [K08131]
  COL9A3 (121343019): collagen type IX alpha [K08131]
  SDC4 (121343749): syndecan 4 [K16338]
  THBS1 (121348252): thrombospondin 1 [K16857]
  COL2A1 (121335579): collagen type II alpha [K19719]
  121339842: dentin matrix acidic phosphoprotein 1 [K23328]
  FRAS1 (121348191): extracelluar matrix protein FRAS1 [K23379]
  FREM2 (121337300): FRAS1-related extracelluar matrix protein 1/2 [K23380]
  FREM1 (121342244): FRAS1-related extracelluar matrix protein 1/2 [K23380]
  MEPE (121339832): matrix extracellular phosphoglycoprotein [K26442]
